Receptor: Cckbr
Organism: Rattus norvegicus
Protein name: Gastrin/cholecystokinin type B receptor

Ligands in cell-cell communication lists:
Cck (Cholecystokinin): listed by ConnectomeDB2025; inferred from the human pair; PMID 10438490, 12695525, 15001692, 15068617, 15520004, 7681836, 8349705
Gast (Gastrin): listed by ConnectomeDB2025; inferred from the human pair; PMID 7681836, 8349705